A KEGG organism pathway
Organism: Latilactobacillus graminis (Prokaryotes > Bacteria > Bacilli > Latilactobacillus)
Projected from a reference pathway through KEGG orthologs, so not all of it need apply to this organism.

[Reaction sequence 1]
Step 1: D-Glucose 1-phosphate => dTDP-glucose. dTTP + D-Glucose 1-phosphate <=> Diphosphate + dTDP-glucose (R02328, EC 2.7.7.24). Catalysed by glucose-1-phosphate thymidylyltransferase: rfbA (LG542_02145).
Step 2: dTDP-glucose => dTDP-4-oxo-6-deoxy-D-glucose. dTDP-glucose <=> dTDP-4-oxo-6-deoxy-D-glucose + H2O (R06513, EC 4.2.1.46). Catalysed by dTDP-glucose 4,6-dehydratase: rfbB (LG542_02160).
Step 3: dTDP-4-oxo-6-deoxy-D-glucose <=> dTDP-4-dehydro-beta-L-rhamnose (R06514, EC 5.1.3.13). Catalysed by dTDP-4-dehydrorhamnose 3,5-epimerase: rfbC (LG542_02155).
Step 4: dTDP-4-dehydro-beta-L-rhamnose => dTDP-L-rhamnose. dTDP-L-rhamnose + NADP+ <=> dTDP-4-dehydro-beta-L-rhamnose + NADPH + H+ (R02777, EC 1.1.1.133). Catalysed by dTDP-4-dehydrorhamnose reductase: rfbD (LG542_02180).

[Further reactions]
- UDP-glucose => UDP-glucuronate. UDP-glucose + H2O + 2 NAD+ <=> UDP-glucuronate + 2 NADH + 2 H+ (R00286, EC 1.1.1.22). Catalysed by UDPglucose 6-dehydrogenase: LG542_03345.
- D-Glucose 1-phosphate <=> UDP-glucose. UTP + D-Glucose 1-phosphate <=> Diphosphate + UDP-glucose (R00289, EC 2.7.7.9). Catalysed by UTP--glucose-1-phosphate uridylyltransferase: galU (LG542_02525).
- N-Acetyl-alpha-D-glucosamine 1-phosphate => UDP-N-acetyl-alpha-D-glucosamine. UTP + N-Acetyl-alpha-D-glucosamine 1-phosphate <=> Diphosphate + UDP-N-acetyl-alpha-D-glucosamine (R00416, EC 2.7.7.23). Catalysed by bifunctional UDP-N-acetylglucosamine pyrophosphorylase / glucosamine-1-phosphate N-acetyltransferase: glmU (LG542_01800).

The pathway described above: O-Antigen nucleotide sugar biosynthesis - Latilactobacillus graminis
KEGG pathway lgm00541
Class: Metabolism > Glycan biosynthesis and metabolism

[Modules complete in this genome]
- dTDP-L-Rha biosynthesis, Glc-1P => dTDP-L-Rha (M00793)
